Organism: Cucumis sativus L.
Source: MapMan bin assignment (PLAZA 5.0)

Genes assigned to this bin (1):
- CsaV3_7G021780

MapMan bin: Amino acid metabolism > biosynthesis > aspartate family > aspartate-derived amino acids > lysine > hydroxy-tetrahydrodihydrodipicolinate reductase
Identifier: 4.1.2.2.3.2
Parent bin: Amino acid metabolism > biosynthesis > aspartate family > aspartate-derived amino acids > lysine
